A KEGG organism pathway
Organism: Aceticella autotrophica (Prokaryotes > Bacteria > Clostridia > Aceticella)
Derived from the reference map by orthology, which does not show that the pathway is active here.
Only part of this genome's gene assignments is listed here.

Reaction sequence 1
1) IMP => Xanthosine 5'-phosphate. IMP + NAD+ + H2O <=> Xanthosine 5'-phosphate + NADH + H+ (R01130, EC 1.1.1.205). Catalysed by IMP dehydrogenase: guaB (ACETAC_08740).
2) Xanthosine 5'-phosphate => GMP. ATP + Xanthosine 5'-phosphate + Ammonia <=> AMP + Diphosphate + GMP (R01230, EC 6.3.5.2). Catalysed by GMP synthase (glutamine-hydrolysing): guaA (ACETAC_08735). Alternatively: ATP + Xanthosine 5'-phosphate + L-Glutamine + H2O <=> AMP + Diphosphate + GMP + L-Glutamate (R01231, EC 6.3.5.2). Catalysed by GMP synthase (glutamine-hydrolysing): guaA.
3) GMP <=> GDP. ATP + GMP <=> ADP + GDP (R00332, EC 2.7.4.8). Catalysed by guanylate kinase: gmk (ACETAC_07130).
4) GDP <=> GTP. ATP + GDP <=> ADP + GTP (R00330, EC 2.7.4.6). Catalysed by nucleoside-diphosphate kinase: ndk (ACETAC_03830).

Reaction sequence 2
1) IMP => N6-(1,2-Dicarboxyethyl)-AMP. GTP + IMP + L-Aspartate <=> GDP + Orthophosphate + N6-(1,2-Dicarboxyethyl)-AMP (R01135, EC 6.3.4.4). Catalysed by adenylosuccinate synthase: ACETAC_10505.
2) N6-(1,2-Dicarboxyethyl)-AMP => AMP. N6-(1,2-Dicarboxyethyl)-AMP <=> Fumarate + AMP (R01083, EC 4.3.2.2). Catalysed by adenylosuccinate lyase: ACETAC_05435.
3) AMP <=> ADP. ATP + AMP <=> 2 ADP (R00127, EC 2.7.4.3). Catalysed by adenylate kinase: ACETAC_09865.
4) ADP <=> ATP. ATP + NDP <=> ADP + Nucleoside triphosphate (R00331, EC 2.7.4.6). Catalysed by nucleoside-diphosphate kinase: ndk.

Reaction sequence 3 (genes listed for only part of it)
1) 5-Phospho-alpha-D-ribose 1-diphosphate + L-Glutamine => 5-Phosphoribosylamine. 5-Phosphoribosylamine + Diphosphate + L-Glutamate <=> L-Glutamine + 5-Phospho-alpha-D-ribose 1-diphosphate + H2O (R01072, EC 2.4.2.14). Catalysed by amidophosphoribosyltransferase: ACETAC_08715.
2) 5-Phosphoribosylamine => 5'-Phosphoribosylglycinamide. ATP + 5-Phosphoribosylamine + Glycine <=> ADP + Orthophosphate + 5'-Phosphoribosylglycinamide (R04144, EC 6.3.4.13). Catalysed by phosphoribosylamine---glycine ligase: purD (ACETAC_08695).
3) 5'-Phosphoribosylglycinamide => 5'-Phosphoribosyl-N-formylglycinamide. 10-Formyltetrahydrofolate + 5'-Phosphoribosylglycinamide <=> Tetrahydrofolate + 5'-Phosphoribosyl-N-formylglycinamide (R04325, EC 2.1.2.2). Catalysed by phosphoribosylglycinamide formyltransferase 1: ACETAC_08705.
4) 5'-Phosphoribosyl-N-formylglycinamide => 2-(Formamido)-N1-(5'-phosphoribosyl)acetamidine. ATP + 5'-Phosphoribosyl-N-formylglycinamide + L-Glutamine + H2O <=> ADP + Orthophosphate + 2-(Formamido)-N1-(5'-phosphoribosyl)acetamidine + L-Glutamate (R04463, EC 6.3.5.3). Catalysed by phosphoribosylformylglycinamidine synthase: ACETAC_07705.
5) 2-(Formamido)-N1-(5'-phosphoribosyl)acetamidine => Aminoimidazole ribotide. ATP + 2-(Formamido)-N1-(5'-phosphoribosyl)acetamidine <=> ADP + Orthophosphate + Aminoimidazole ribotide (R04208, EC 6.3.3.1). Catalysed by phosphoribosylformylglycinamidine cyclo-ligase: ACETAC_08710.
6) Aminoimidazole ribotide => 5-Carboxyamino-1-(5-phospho-D-ribosyl)imidazole. Reaction R07404.
7) 5-Carboxyamino-1-(5-phospho-D-ribosyl)imidazole <=> 1-(5-Phospho-D-ribosyl)-5-amino-4-imidazolecarboxylate (R07405, EC 5.4.99.18). Catalysed by 5-(carboxyamino)imidazole ribonucleotide mutase: purE (ACETAC_08725).
8) 1-(5-Phospho-D-ribosyl)-5-amino-4-imidazolecarboxylate <=> 1-(5'-Phosphoribosyl)-5-amino-4-(N-succinocarboxamide)-imidazole. ATP + 1-(5-Phospho-D-ribosyl)-5-amino-4-imidazolecarboxylate + L-Aspartate <=> ADP + Orthophosphate + 1-(5'-Phosphoribosyl)-5-amino-4-(N-succinocarboxamide)-imidazole (R04591, EC 6.3.2.6). Catalysed by phosphoribosylaminoimidazole-succinocarboxamide synthase: ACETAC_08720.
9) 1-(5'-Phosphoribosyl)-5-amino-4-(N-succinocarboxamide)-imidazole <=> 1-(5'-Phosphoribosyl)-5-amino-4-imidazolecarboxamide. 1-(5'-Phosphoribosyl)-5-amino-4-(N-succinocarboxamide)-imidazole <=> Fumarate + 1-(5'-Phosphoribosyl)-5-amino-4-imidazolecarboxamide (R04559, EC 4.3.2.2). Catalysed by adenylosuccinate lyase: ACETAC_05435.
10) 1-(5'-Phosphoribosyl)-5-amino-4-imidazolecarboxamide => 1-(5'-Phosphoribosyl)-5-formamido-4-imidazolecarboxamide. 10-Formyltetrahydrofolate + 1-(5'-Phosphoribosyl)-5-amino-4-imidazolecarboxamide <=> Tetrahydrofolate + 1-(5'-Phosphoribosyl)-5-formamido-4-imidazolecarboxamide (R04560, EC 2.1.2.3). Catalysed by phosphoribosylaminoimidazolecarboxamide formyltransferase / IMP cyclohydrolase: purH (ACETAC_08700).
11) 1-(5'-Phosphoribosyl)-5-formamido-4-imidazolecarboxamide <=> IMP. IMP + H2O <=> 1-(5'-Phosphoribosyl)-5-formamido-4-imidazolecarboxamide (R01127, EC 3.5.4.10). Catalysed by phosphoribosylaminoimidazolecarboxamide formyltransferase / IMP cyclohydrolase: purH.

Reaction sequence 4
1) ADP => dADP. dADP + Thioredoxin disulfide + H2O <=> Thioredoxin + ADP (R02017, EC 1.17.4.1). Catalysed by ribonucleoside-diphosphate reductase alpha chain: ACETAC_10215.
2) dADP <=> dATP. ATP + dADP <=> ADP + dATP (R01137, EC 2.7.4.6). Catalysed by nucleoside-diphosphate kinase: ndk.
3) New starting compound: GDP => dGDP. dGDP + Thioredoxin disulfide + H2O <=> GDP + Thioredoxin (R02019, EC 1.17.4.1). Catalysed by ribonucleoside-diphosphate reductase alpha chain: ACETAC_10215.
4) dGDP <=> dGTP. ATP + dGDP <=> ADP + dGTP (R01857, EC 2.7.4.6). Catalysed by nucleoside-diphosphate kinase: ndk.
5) New starting compound: CDP => dCDP. dCDP + Thioredoxin disulfide + H2O <=> Thioredoxin + CDP (R02024, EC 1.17.4.1). Catalysed by ribonucleoside-diphosphate reductase alpha chain: ACETAC_10215.
6) dCDP => dCTP. ATP + dCDP <=> ADP + dCTP (R02326, EC 2.7.4.6). Catalysed by nucleoside-diphosphate kinase: ndk.
7) New starting compound: UDP => dUDP. dUDP + Thioredoxin disulfide + H2O <=> Thioredoxin + UDP (R02018, EC 1.17.4.1). Catalysed by ribonucleoside-diphosphate reductase alpha chain: ACETAC_10215.
8) dUDP => dUTP. ATP + dUDP <=> ADP + dUTP (R02331, EC 2.7.4.6). Catalysed by nucleoside-diphosphate kinase: ndk.

Reaction sequence 5 (genes listed for only part of it)
1) GMP => Guanosine. GMP + H2O <=> Guanosine + Orthophosphate (R01227, EC 3.1.3.5). Catalysed by 5'/3'-nucleotidase: surE (ACETAC_05515).
2) Guanosine <=> Guanine. Guanosine + Orthophosphate <=> Guanine + alpha-D-Ribose 1-phosphate (R02147, EC 2.4.2.1). Catalysed by purine-nucleoside phosphorylase: deoD (ACETAC_02690).
3) Guanine => Xanthine. Reaction R01676.
4) Xanthine => Urate. Reaction R02103 or R02107.

Further reactions
  IMP => Inosine. IMP + H2O <=> Inosine + Orthophosphate (R01126, EC 3.1.3.5). Catalysed by 5'/3'-nucleotidase: surE.
  AMP => Adenosine. AMP + H2O <=> Adenosine + Orthophosphate (R00183, EC 3.1.3.5). Catalysed by 5'/3'-nucleotidase: surE.
  Inosine <=> Hypoxanthine. Inosine + Orthophosphate <=> Hypoxanthine + alpha-D-Ribose 1-phosphate (R01863, EC 2.4.2.1). Catalysed by purine-nucleoside phosphorylase: deoD.
  D-Ribose 5-phosphate => 5-Phospho-alpha-D-ribose 1-diphosphate. ATP + D-Ribose 5-phosphate <=> AMP + 5-Phospho-alpha-D-ribose 1-diphosphate (R01049, EC 2.7.6.1). Catalysed by ribose-phosphate pyrophosphokinase: ACETAC_00605.
  1-(5'-Phosphoribosyl)-5-amino-4-imidazolecarboxamide <=> 5-Amino-4-imidazolecarboxyamide. 1-(5'-Phosphoribosyl)-5-amino-4-imidazolecarboxamide + Diphosphate <=> 5-Amino-4-imidazolecarboxyamide + 5-Phospho-alpha-D-ribose 1-diphosphate (R04378, EC 2.4.2.7). Catalysed by adenine phosphoribosyltransferase: ACETAC_07295.
  Hypoxanthine => IMP. IMP + Diphosphate <=> Hypoxanthine + 5-Phospho-alpha-D-ribose 1-diphosphate (R01132, EC 2.4.2.8). Catalysed by hypoxanthine phosphoribosyltransferase: hpt (ACETAC_10355).
  Adenine <=> Deoxyadenosine. Deoxyadenosine + Orthophosphate <=> Adenine + 2-Deoxy-D-ribose 1-phosphate (R02557, EC 2.4.2.1). Catalysed by purine-nucleoside phosphorylase: deoD.
  dAMP <=> dADP. ATP + dAMP <=> ADP + dADP (R01547, EC 2.7.4.3). Catalysed by adenylate kinase: ACETAC_09865.
  dAMP <=> Deoxyadenosine. dAMP + H2O <=> Deoxyadenosine + Orthophosphate (R02088, EC 3.1.3.5). Catalysed by 5'/3'-nucleotidase: surE.
  Deoxyinosine <=> Hypoxanthine. Deoxyinosine + Orthophosphate <=> Hypoxanthine + 2-Deoxy-D-ribose 1-phosphate (R02748, EC 2.4.2.1). Catalysed by purine-nucleoside phosphorylase: deoD.
  AMP <=> Adenine. AMP + Diphosphate <=> Adenine + 5-Phospho-alpha-D-ribose 1-diphosphate (R00190, EC 2.4.2.7). Catalysed by adenine phosphoribosyltransferase: ACETAC_07295.
  Adenosine <=> Adenine. Adenosine + Orthophosphate <=> Adenine + alpha-D-Ribose 1-phosphate (R01561, EC 2.4.2.1). Catalysed by purine-nucleoside phosphorylase: deoD.
  Xanthine => Xanthosine 5'-phosphate. Xanthosine 5'-phosphate + Diphosphate <=> Xanthine + 5-Phospho-alpha-D-ribose 1-diphosphate (R02142, EC 2.4.2.8). Catalysed by hypoxanthine phosphoribosyltransferase: hpt.
  Xanthosine 5'-phosphate => Xanthosine. Xanthosine 5'-phosphate + H2O <=> Xanthosine + Orthophosphate (R02719, EC 3.1.3.5). Catalysed by 5'/3'-nucleotidase: surE.
  Xanthosine <=> Xanthine. Xanthosine + Orthophosphate <=> Xanthine + alpha-D-Ribose 1-phosphate (R02297, EC 2.4.2.1). Catalysed by purine-nucleoside phosphorylase: deoD.
  ATP => dATP. ATP + Formate <=> dATP + CO2 + H2O (R11634, EC 1.1.98.6). Catalysed by ribonucleoside-triphosphate reductase (formate): ACETAC_08895.
  Guanine => GMP. GMP + Diphosphate <=> Guanine + 5-Phospho-alpha-D-ribose 1-diphosphate (R01229, EC 2.4.2.8). Catalysed by hypoxanthine phosphoribosyltransferase: hpt.
  dGTP => dGMP. dGTP + H2O <=> dGMP + Diphosphate (R01855, EC 3.6.1.-). Catalysed by XTP/dITP diphosphohydrolase: ACETAC_08595.
  dGMP <=> Deoxyguanosine. dGMP + H2O <=> Deoxyguanosine + Orthophosphate (R01968, EC 3.1.3.5). Catalysed by 5'/3'-nucleotidase: surE.
  dGMP <=> dGDP. ATP + dGMP <=> ADP + dGDP (R02090, EC 2.7.4.8). Catalysed by guanylate kinase: gmk.
  N6-Succino-2-amino-2'-deoxyadenylate => dZMP. N6-Succino-2-amino-2'-deoxyadenylate <=> dZMP + Fumarate (R12851, EC 4.3.2.2). Catalysed by adenylosuccinate lyase: ACETAC_05435.
  dZMP => dZDP. dZMP + ATP <=> dZDP + ADP (R12852, EC 2.7.4.8). Catalysed by guanylate kinase: gmk.
  dZDP => dZTP. dZDP + ATP <=> dZTP + ADP (R12853, EC 2.7.4.6). Catalysed by nucleoside-diphosphate kinase: ndk.
  Deoxyguanosine <=> Guanine. Deoxyguanosine + Orthophosphate <=> Guanine + 2-Deoxy-D-ribose 1-phosphate (R01969, EC 2.4.2.1). Catalysed by purine-nucleoside phosphorylase: deoD.
  dGTP => Deoxyguanosine. dGTP + H2O <=> Deoxyguanosine + Triphosphate (R01856, EC 3.1.5.1). Catalysed by dGTPase: ACETAC_02650.
  GTP => Guanosine 3'-diphosphate 5'-triphosphate. ATP + GTP <=> AMP + Guanosine 3'-diphosphate 5'-triphosphate (R00429, EC 2.7.6.5). Catalysed by GTP diphosphokinase / guanosine-3',5'-bis(diphosphate) 3'-diphosphatase: ACETAC_07290.
  Guanosine 3'-diphosphate 5'-triphosphate <=> Guanosine 3',5'-bis(diphosphate). Guanosine 3'-diphosphate 5'-triphosphate + H2O <=> Guanosine 3',5'-bis(diphosphate) + Orthophosphate (R03409, EC 3.6.1.11, 3.6.1.40). Catalysed by exopolyphosphatase / guanosine-5'-triphosphate,3'-diphosphate pyrophosphatase: ACETAC_01185, ppx (ACETAC_09575).
  Guanosine 3',5'-bis(diphosphate) <=> GDP. Guanosine 3',5'-bis(diphosphate) + H2O <=> GDP + Diphosphate (R00336, EC 3.1.7.2). Catalysed by GTP diphosphokinase / guanosine-3',5'-bis(diphosphate) 3'-diphosphatase: ACETAC_07290.
  GTP => dGTP. GTP + Formate <=> dGTP + CO2 + H2O (R11633, EC 1.1.98.6). Catalysed by ribonucleoside-triphosphate reductase (formate): ACETAC_08895.
  IDP <=> ITP. ATP + IDP <=> ADP + ITP (R00722, EC 2.7.4.6). Catalysed by nucleoside-diphosphate kinase: ndk.
  ITP => IMP. ITP + H2O <=> IMP + Diphosphate (R00720, EC 3.6.1.66). Catalysed by XTP/dITP diphosphohydrolase: ACETAC_08595.
  ADP-ribose => D-Ribose 5-phosphate. ADP-ribose + H2O <=> AMP + D-Ribose 5-phosphate (R01054, EC 3.6.1.13, 3.6.1.-). Catalysed by ADP-ribose diphosphatase: ACETAC_06095.
  alpha-D-Ribose 1-phosphate <=> D-Ribose 5-phosphate (R01057, EC 5.4.2.2). Catalysed by phosphoglucomutase: ACETAC_05405; phosphomannomutase / phosphoglucomutase: ACETAC_03805.
  XTP => Xanthosine 5'-phosphate. XTP + H2O <=> Xanthosine 5'-phosphate + Diphosphate (R02720, EC 3.6.1.66). Catalysed by XTP/dITP diphosphohydrolase: ACETAC_08595.
  dIDP <=> dITP. ATP + dIDP <=> ADP + dITP (R03530, EC 2.7.4.6). Catalysed by nucleoside-diphosphate kinase: ndk.
  dITP => 2'-Deoxyinosine 5'-phosphate. dITP + H2O <=> 2'-Deoxyinosine 5'-phosphate + Diphosphate (R03531, EC 3.6.1.66). Catalysed by XTP/dITP diphosphohydrolase: ACETAC_08595.
  2',3'-Cyclic AMP => 3'-AMP. 2',3'-Cyclic AMP + H2O <=> 3'-AMP (R03537, EC 3.1.4.16). Catalysed by 2',3'-cyclic-nucleotide 2'-phosphodiesterase: ACETAC_05400.
  3'-AMP => Adenosine. 3'-AMP + H2O <=> Adenosine + Orthophosphate (R01562, EC 3.1.3.6). Catalysed by 5'/3'-nucleotidase: surE.
  2',3'-Cyclic GMP => Guanosine 3'-phosphate. 2',3'-Cyclic GMP + H2O <=> Guanosine 3'-phosphate (R05135, EC 3.1.4.16). Catalysed by 2',3'-cyclic-nucleotide 2'-phosphodiesterase: ACETAC_05400.
  Guanosine 3'-phosphate => Guanosine. Guanosine 3'-phosphate + H2O <=> Guanosine + Orthophosphate (R02148, EC 3.1.3.6). Catalysed by 5'/3'-nucleotidase: surE.

This pathway is Purine metabolism - Aceticella autotrophica.
KEGG pathway aaut00230
Class: Metabolism > Nucleotide metabolism

Modules complete in this genome
  Adenine ribonucleotide biosynthesis, IMP => ADP,ATP (M00049)
  Guanine ribonucleotide biosynthesis, IMP => GDP,GTP (M00050)
  PRPP biosynthesis, ribose-5P => PRPP (M00005)
